Thiamine metabolism - Candidatus Lokiarchaeum ossiferum
KEGG pathway lob00730
Organism: Candidatus Lokiarchaeum ossiferum (Prokaryotes > Archaea > Promethearchaeota > Lokiarchaeum)
Genes are placed on KEGG's reference pathway by orthology. The organism may not use every step.
Class: Metabolism > Metabolism of cofactors and vitamins

Reactions
  Adenylyl-[sulfur-carrier protein] => Thiocarboxy-[sulfur-carrier protein]. [Enzyme]-S-sulfanylcysteine + Adenylyl-[sulfur-carrier protein] + Reduced acceptor <=> AMP + Thiocarboxy-[sulfur-carrier protein] + [Enzyme]-cysteine + Acceptor (R07461, EC 2.8.1.4). Catalysed by tRNA uracil 4-sulfurtransferase: NEF87_001481, NEF87_002668.
  Thiamine => Thiamin diphosphate. ATP + Thiamine <=> AMP + Thiamin diphosphate (R00619, EC 2.7.6.2). Catalysed by thiamine pyrophosphokinase: NEF87_001521.
  Thiamin diphosphate => Thiamin triphosphate. Thiamin diphosphate + ADP <=> Thiamin triphosphate + AMP (R11319, EC 2.7.4.3). Catalysed by adenylate kinase: NEF87_001444.
  [Enzyme]-cysteine + L-Cysteine => [Enzyme]-S-sulfanylcysteine. [Enzyme]-cysteine + L-Cysteine <=> [Enzyme]-S-sulfanylcysteine + L-Alanine (R07460, EC 2.8.1.7). Catalysed by cysteine desulfurase: NEF87_001686, NEF87_003752, NEF87_000102, NEF87_000362.
